Organism: Bifidobacterium primatium. Proteins placed by automatic annotation (unreviewed entries).

Sub-pathway: (S)-tetrahydrodipicolinate from L-aspartate
Step 1 of 4: aspartate kinase (EC 2.7.2.4). Genes: CS006_09690 (A0A2M9H6G0)
  L-aspartate + ATP = 4-phospho-L-aspartate + ADP [RHEA:23776]
Step 2 of 4: aspartate-semialdehyde dehydrogenase (EC 1.2.1.11). Genes: asd (CS006_09680, A0A2M9H6F9)
  L-aspartate 4-semialdehyde + phosphate + NADP(+) = 4-phospho-L-aspartate + NADPH + H(+) [RHEA:24284]
Step 3 of 4: 4-hydroxy-tetrahydrodipicolinate synthase (EC 4.3.3.7). Genes: dapA (CS006_05905, A0A2M9H9T6)
  L-aspartate 4-semialdehyde + pyruvate = (2S,4S)-4-hydroxy-2,3,4,5-tetrahydrodipicolinate + H2O + H(+) [RHEA:34171]
Step 4 of 4: 4-hydroxy-tetrahydrodipicolinate reductase (EC 1.17.1.8). Genes: dapB (CS006_05900, A0A2M9H9T0)
  (S)-2,3,4,5-tetrahydrodipicolinate + NADP(+) + H2O = (2S,4S)-4-hydroxy-2,3,4,5-tetrahydrodipicolinate + NADPH + H(+) [RHEA:35331]
  (S)-2,3,4,5-tetrahydrodipicolinate + NAD(+) + H2O = (2S,4S)-4-hydroxy-2,3,4,5-tetrahydrodipicolinate + NADH + H(+) [RHEA:35323]

Sub-pathway: LL-2,6-diaminopimelate from (S)-tetrahydrodipicolinate (succinylase route)
Step 1 of 3: 2,3,4,5-tetrahydropyridine-2,6-dicarboxylate N-succinyltransferase (EC 2.3.1.117). Genes: dapD (CS006_01195, A0A2M9HAI7)
  (S)-2,3,4,5-tetrahydrodipicolinate + succinyl-CoA + H2O = (S)-2-succinylamino-6-oxoheptanedioate + CoA [RHEA:17325]

Sub-pathway: DL-2,6-diaminopimelate from LL-2,6-diaminopimelate
Step 1 of 1: diaminopimelate epimerase (EC 5.1.1.7). Genes: dapF (CS006_00385, A0A2M9HA49)
  (2S,6S)-2,6-diaminopimelate = meso-2,6-diaminopimelate [RHEA:15393]

Sub-pathway: L-lysine from DL-2,6-diaminopimelate
Step 1 of 1: diaminopimelate decarboxylase (EC 4.1.1.20). Genes: lysA (CS006_02140, A0A2M9HBX8)
  meso-2,6-diaminopimelate + H(+) = L-lysine + CO2 [RHEA:15101]

Pathway: L-lysine biosynthesis via DAP pathway (amino-acid biosynthesis) in Bifidobacterium primatium.
